Glyoxylate and dicarboxylate metabolism in Theileria annulata strain Ankara
Subsystem of Path2Models BMID000000141735, a genome-scale metabolic model of Theileria annulata strain Ankara. It holds 6 reactions and 4 genes.
The model assigns no subsystems; reactions are grouped by the KEGG pathway of their KEGG reaction, so a group may be only a fragment of its pathway. Arrows are two-way because the pipeline did not curate directions.

1. isocitrate hydro-lyase (cis-aconitate-forming) (MNXR30609_i), EC 4.2.1.3
   H2O + cis-aconitate(3-) <=> isocitrate(3-)  (intracellular)
   Genes: TA17020

2. citrate hydro-lyase (cis-aconitate-forming) (MNXR443_i), EC 4.2.1.3, 4.2.1.4
   H2O + cis-aconitate(3-) <=> citrate  (intracellular)
   Genes: TA17020

3. acetyl-CoA:oxaloacetate C-acetyltransferase (thioester-hydrolysing) (MNXR1298_i), EC 2.3.3.1, 2.3.3.3, 4.1.3.7
   H2O + acetyl-CoA(4-) + oxaloacetate <=> H(+) + CoA + citrate  (intracellular)
   Genes: TA14450

4. 5,10-Methylenetetrahydrofolate:glycine hydroxymethyltransferase (MNXR2619_i), EC 2.1.2.1
   (6R)-5,10-methylenetetrahydrofolate + H2O + glycine <=> L-serine + (6S)-5,6,7,8-tetrahydrofolate  (intracellular)
   Genes: TA20940 or TA20635

5. L-Serine:glyoxylate aminotransferase (MNXR5465_i), EC 2.6.1.45
   L-serine + glyoxylate <=> glycine + 3-hydroxypyruvate  (intracellular)
   Genes: TA20940

6. glycine synthase (MNXR2758_i), EC 1.4.4.2, 1.8.1.4, 2.1.2.10
   glycine + (6S)-5,6,7,8-tetrahydrofolate + NAD(+) <=> NADH(2-) + CO(2) + NH4(+) + (6R)-5,10-methylenetetrahydrofolate  (intracellular)
   Genes: TA20635